Organism: Candidatus Nitrosocosmicus oleophilus MY3, genome GCF_000802205.1 (Nitrososphaerota); 1 of 7 orthologous groups of one pathway present.

- DotG, Type IVB secretion/DNA transfer system protein DotG/IcmE, contains pentapeptide repeats (COG1357): NMY3_RS03375 (WP_196817535.1, 161 aa)
Not found in this genome: DotC (COG6034), DotD (COG6035), DotE (COG6036), DotF (COG6037), DotH (COG6038), DotN (COG6039)

Pathway or system: Type IVB secretion/DNA transfer system.
